Pathway: beta-Lactam resistance - Serratia liquefaciens
KEGG pathway slq01501
Organism: Serratia liquefaciens (Prokaryotes > Bacteria > Enterobacteria > Serratia)
Projected from a reference pathway through KEGG orthologs, so not all of it need apply to this organism.
Only part of this genome's gene assignments is listed here.
Class: Human Diseases > Drug resistance: antimicrobial

Interactions and regulation (reference wiring, genes placed by orthology):
M495_08170 [ompF] activates beta-Lactam antibiotics.
beta-Lactam antibiotics inhibits mrcA, M495_05360 [mrdA]/M495_11730 [mrdA], M495_03135 [ftsI]/M495_11735 [ftsI] and the complex of M495_04875 [acrB]/M495_12320 [acrB]/M495_16070 [acrB] + M495_04880 [acrA]/M495_12325 [acrA]/M495_16075 [acrA] + tolC group (tolC, M495_08705 [oprM], M495_12315 [oprM], M495_16065 [oprM], M495_19485 [oprM]).
beta-Lactam antibiotics indirectly activates ampG and oppB group (oppB, oppD, M495_12595 [oppA], M495_13035 [oppA], M495_13535 [oppA], M495_13540 [oppA], M495_13525 [oppC], M495_13515 [oppF]).
oppB group indirectly activates M495_09285 [nagZ].
ampG indirectly activates M495_09285 [nagZ].
M495_16730 [ompC] activates beta-Lactam antibiotics.
ampC inhibits beta-Lactam antibiotics.
M495_16705 [bla2] inhibits beta-Lactam antibiotics.

Genes:
M495_09285: beta-hexosaminidase [K01207; EC 3.2.1.52]
ampC (M495_11280): beta-lactamase [K01467; EC 3.5.2.6]
M495_04880: multidrug transporter [K03585]
M495_12325: acriflavine resistance protein E [K03585]
M495_16075: hypothetical protein [K03585]
M495_03135: cell division protein FtsI [K03587; EC 3.4.16.4]
M495_11735: cell division protein FtsI [K03587; EC 3.4.16.4]
mrcA (M495_23250): penicillin-binding protein 1a [K05366; EC 2.4.99.28, 3.4.16.4]
M495_05360: penicillin-binding protein 2 [K05515; EC 3.4.16.4]
M495_11730: penicillin-binding protein 2 [K05515; EC 3.4.16.4]
ampG (M495_04680): muropeptide transporter [K08218]
M495_16730: hypothetical protein [K09475]
M495_08170: outer membrane porin protein C [K09476]
M495_13515: peptide ABC transporter ATP-binding protein [K10823]
tolC (M495_21450): outer membrane channel protein [K12340]
M495_12595: ABC transporter substrate-binding protein [K15580]
M495_13035: peptide ABC transporter substrate-binding protein [K15580]
M495_13535: peptide ABC transporter substrate-binding protein [K15580]
M495_13540: peptide ABC transporter substrate-binding protein [K15580]
oppB (M495_13530): peptide ABC transporter permease [K15581]
M495_13525: peptide ABC transporter permease [K15582]
oppD (M495_13520): peptide ABC transporter ATP-binding protein [K15583]
M495_16705: Zn-dependent hydrolase [K17837; EC 3.5.2.6]
M495_04875: multidrug transporter [K18138]
M495_12320: multidrug transporter [K18138]
M495_16070: multidrug transporter [K18138]
M495_08705: RND transporter [K18139]
M495_12315: multidrug transporter [K18139]
M495_16065: hypothetical protein [K18139]
M495_19485: transporter [K18139]
